# Lipid metabolism > sphingolipid biosynthesis > delta-8 sphingolipid desaturase (SLD)

Organism: Solanum tuberosum
Source: MapMan bin assignment (PLAZA 5.0)

Genes assigned to this bin (5):
- LOC102581622 (delta(8)-fatty-acid desaturase-like)
- LOC102596480 (delta(8)-fatty-acid desaturase-like)
- PGSC0003DMG400019404
- LOC102599871 (delta(8)-fatty-acid desaturase 1-like)
- PGSC0003DMG400018931

Identifier: 5.4.10
Parent bin: Lipid metabolism > sphingolipid biosynthesis
